Organism: Enterococcus hermanniensis. Proteins placed by automatic annotation (unreviewed entries).

Sub-pathway: UMP from uracil
Step 1 of 1: uracil phosphoribosyltransferase (EC 2.4.2.9). Genes: upp (RV04_GL000107, A0A1L8TRF7)
  UMP + diphosphate = 5-phospho-alpha-D-ribose 1-diphosphate + uracil [RHEA:13017]

Sub-pathway: UMP from uridine
Step 1 of 1: uridine/cytidine kinase (EC 2.7.1.48). Genes: udk (RV04_GL002033, A0A1L8TNS7)
  cytidine + ATP = CMP + ADP + H(+) [RHEA:24674]
  uridine + ATP = UMP + ADP + H(+) [RHEA:16825]

Pathway: UMP biosynthesis via salvage pathway (pyrimidine metabolism) in Enterococcus hermanniensis.
